Organism: Secale cereale
Source: MapMan bin assignment (PLAZA 5.0)

Genes assigned to this bin (2):
- GWHGASIY034118
- GWHGASIY024754

MapMan bin: Protein biosynthesis > translation initiation > Pre-Initiation Complex (PIC) module > eIF2 Met-tRNA binding factor activity > eIF2-GDP recycling complex (eIF2B) > component eIF2B-epsilon
Identifier: 17.4.1.2.3.5
Parent bin: Protein biosynthesis > translation initiation > Pre-Initiation Complex (PIC) module > eIF2 Met-tRNA binding factor activity > eIF2-GDP recycling complex (eIF2B)
